EMBL GEMs Pelobacter seleniigenes DSM 18267: Methylglyoxal Metabolism
Organism: Pelobacter seleniigenes DSM 18267
5 reactions and 8 genes.
The model file names no subsystems; reactions are grouped by the subsystem or pathway that their identifiers have in BiGG, VMH, KEGG or MetaCyc, so a group may be only a fragment of its pathway.

reaction | equation | compartment | EC | gene rule | PMID
MGSA: Methylglyoxal synthase | Dihydroxyacetone phosphate → Methylglyoxal + Phosphate | cytosol | 4.2.3.3 | WP_029917621.1 (can also be spontaneous) | -
ALR2: Aldose reductase (methylglyoxal) | H+ + Methylglyoxal + Nicotinamide adenine dinucleotide phosphate - reduced → Acetol + Nicotinamide adenine dinucleotide phosphate | cytosol | 1.1.1.- | WP_029910319.1 or WP_029912682.1 or WP_029912712.1 | -
LALDO3: L-Lactaldehyde:NADP+ 1-oxidoreductase | H+ + Methylglyoxal + Nicotinamide adenine dinucleotide phosphate - reduced → L-Lactaldehyde + Nicotinamide adenine dinucleotide phosphate | cytosol | 1.2.1.49 | WP_029918483.1 | -
LGTHL: Lactoylglutathione lyase | Reduced glutathione + Methylglyoxal → (R)-S-Lactoylglutathione | cytosol | 4.4.1.5 | WP_029918302.1 | -
GLYOX: Hydroxyacylglutathione hydrolase | H2O + (R)-S-Lactoylglutathione → Reduced glutathione + H+ + D-Lactate | cytosol | 3.1.2.6 | WP_029917760.1 or WP_084167716.1 | -

Genes: WP_029910319.1, WP_029912682.1, WP_029912712.1, WP_029917760.1, WP_084167716.1, WP_029918483.1, WP_029918302.1, WP_029917621.1